A KEGG organism pathway
Organism: Pseudoalteromonas sp. MT33b (Prokaryotes > Bacteria > other Gammaproteobacteria > Pseudoalteromonas)
Projected from a reference pathway through KEGG orthologs, so not all of it need apply to this organism.

Reaction sequence 1:
1) D-Erythrose 4-phosphate <=> 4-Phospho-D-erythronate. D-Erythrose 4-phosphate + NAD+ + H2O <=> 4-Phospho-D-erythronate + NADH + H+ (R01825, EC 1.2.1.72). Catalysed by D-erythrose 4-phosphate dehydrogenase: epd (H3302_03310).
2) 4-Phospho-D-erythronate <=> 2-Oxo-3-hydroxy-4-phosphobutanoate. 4-Phospho-D-erythronate + NAD+ <=> 2-Oxo-3-hydroxy-4-phosphobutanoate + NADH + H+ (R04210, EC 1.1.1.290). Catalysed by erythronate-4-phosphate dehydrogenase: H3302_10285.
3) 2-Oxo-3-hydroxy-4-phosphobutanoate <=> O-Phospho-4-hydroxy-L-threonine. O-Phospho-4-hydroxy-L-threonine + 2-Oxoglutarate <=> 2-Oxo-3-hydroxy-4-phosphobutanoate + L-Glutamate (R05085, EC 2.6.1.52). Catalysed by phosphoserine aminotransferase: serC (H3302_07410).
4) O-Phospho-4-hydroxy-L-threonine => 2-Amino-3-oxo-4-phosphonooxybutyrate. O-Phospho-4-hydroxy-L-threonine + NAD+ <=> 2-Amino-3-oxo-4-phosphonooxybutyrate + NADH + H+ (R05681, EC 1.1.1.262). Catalysed by 4-hydroxythreonine-4-phosphate dehydrogenase: pdxA (H3302_13035).
5) 2-Amino-3-oxo-4-phosphonooxybutyrate => 3-Amino-2-oxopropyl phosphate. 2-Amino-3-oxo-4-phosphonooxybutyrate <=> 3-Amino-2-oxopropyl phosphate + CO2 (R07406, EC 1.1.1.262). Catalysed by 4-hydroxythreonine-4-phosphate dehydrogenase: pdxA.
6) 3-Amino-2-oxopropyl phosphate => Pyridoxine phosphate. 3-Amino-2-oxopropyl phosphate + 1-Deoxy-D-xylulose 5-phosphate <=> Pyridoxine phosphate + Orthophosphate + 2 H2O (R05838, EC 2.6.99.2). Catalysed by pyridoxine 5-phosphate synthase: pdxJ (H3302_11545).
7) Pyridoxine phosphate => Pyridoxal phosphate. Pyridoxine phosphate + Oxygen <=> Hydrogen peroxide + Pyridoxal phosphate (R00278, EC 1.4.3.5). Catalysed by pyridoxamine 5'-phosphate oxidase: pdxH (H3302_03675).

Further reactions:
  O-Phospho-4-hydroxy-L-threonine => 4-Hydroxy-L-threonine. O-Phospho-4-hydroxy-L-threonine + H2O <=> 4-Hydroxy-L-threonine + Orthophosphate (R05086, EC 4.2.3.1). Catalysed by threonine synthase: thrC (H3302_12210).
  Pyridoxine <=> Pyridoxal. Pyridoxine + Oxygen <=> Pyridoxal + Hydrogen peroxide (R01711, EC 1.4.3.5). Catalysed by pyridoxamine 5'-phosphate oxidase: pdxH.
  Pyridoxamine phosphate => Pyridoxal phosphate. Pyridoxamine phosphate + H2O + Oxygen <=> Pyridoxal phosphate + Ammonia + Hydrogen peroxide (R00277, EC 1.4.3.5). Catalysed by pyridoxamine 5'-phosphate oxidase: pdxH.
  Pyridoxamine <=> Pyridoxal. Pyridoxamine + H2O + Oxygen <=> Pyridoxal + Ammonia + Hydrogen peroxide (R01710, EC 1.4.3.5). Catalysed by pyridoxamine 5'-phosphate oxidase: pdxH.

Compounds on the reference map, across all species:
Pyridoxal phosphate; L-Glutamine; D-Ribose 5-phosphate; D-Glyceraldehyde 3-phosphate; Succinate semialdehyde; Pyridoxal; Glycolaldehyde; D-Erythrose 4-phosphate; Pyridoxine; Pyridoxamine; Pyridoxine phosphate; Pyridoxamine phosphate; 4-Pyridoxate; 4-Pyridoxolactone; 2-(Acetamidomethylene)succinate; 3-Hydroxy-2-methylpyridine-5-carboxylate; 4-Phospho-D-erythronate; 2-(Hydroxymethyl)-4-oxobutanoate; 3-Hydroxy-2-methylpyridine-4,5-dicarboxylate; 2-(Hydroxymethyl)-3-(acetamidomethylene)succinate; 3-Hydroxy-4-hydroxymethyl-2-methylpyridine-5-carboxylate; 2-Methyl-3-hydroxy-5-formylpyridine-4-carboxylate; Isopyridoxal; 5-Pyridoxolactone; 2-Oxo-3-hydroxy-4-phosphobutanoate; O-Phospho-4-hydroxy-L-threonine; 4-Hydroxy-L-threonine; 2-Amino-3-oxo-4-phosphonooxybutyrate; 3-Amino-2-oxopropyl phosphate

Name of this pathway: Vitamin B6 metabolism - Pseudoalteromonas sp. MT33b
KEGG pathway psmb00750
Class: Metabolism > Metabolism of cofactors and vitamins

Modules complete in this genome:
  Pyridoxal phosphate biosynthesis, erythrose-4P => pyridoxal-P (M00124)

Related pathways:
  Glycolysis / Gluconeogenesis; Pentose phosphate pathway; Glyoxylate and dicarboxylate metabolism; Butanoate metabolism; Thiamine metabolism
